Organism: Aspergillus oryzae RIB40. Proteins placed by automatic annotation (unreviewed entries).

Member: glycine hydroxymethyltransferase (EC 2.1.2.1). Genes: AO090011000915 (Q2TZC1), AO090005001302 (Q2UQC8)
  (6R)-5,10-methylene-5,6,7,8-tetrahydrofolate + glycine + H2O = (6S)-5,6,7,8-tetrahydrofolate + L-serine [RHEA:15481]
Member: formate--tetrahydrofolate ligase (EC 6.3.4.3). Genes: AO090005001405 (Q2UQ35)
  (6S)-5,6,7,8-tetrahydrofolate + formate + ATP = (6R)-10-formyltetrahydrofolate + ADP + phosphate [RHEA:20221]
Other members. Genes: AO090102000557 (Q2UA39), AO090026000520 (Q2UEQ8)

Pathway: tetrahydrofolate interconversion (one-carbon metabolism) in Aspergillus oryzae RIB40.
